Vitamin B6 metabolism in unclassified Bacteroidales (metagenomic species pangenome msp_2011)
Subsystem of Gut microbiome atlas model msp_2011, a genome-scale metabolic model of unclassified Bacteroidales (metagenomic species pangenome msp_2011). It holds 7 reactions.
The model file names no subsystems; reactions are grouped by the subsystem or pathway that their identifiers have in BiGG, VMH, KEGG or MetaCyc, so a group may be only a fragment of its pathway.

- ATP + Pyridoxal => ADP + Pyridoxal phosphate in the cytosol. ATP:pyridoxal 5'-phosphotransferase (EC 2.7.1.35), no gene assigned.
- NAD + 4-Phosphoerythronate <=> NADH + H+ + 2-Oxo-3-hydroxy-4-phosphobutanoate in the cytosol. 4-phospho-D-erythronate:NAD+ 2-oxidoreductase (EC 1.1.1.290), no gene assigned.
- 2-Oxoglutarate + 4-(Phosphonooxy)-threonine <=> L-Glutamate + 2-Oxo-3-hydroxy-4-phosphobutanoate in the cytosol. O-Phospho-4-hydroxy-L-threonine:2-oxoglutarate aminotransferase (EC 2.6.1.52), no gene assigned.
- H2O + 4-(Phosphonooxy)-threonine => Phosphate + H+ + 4-Hydroxy-L-threonine in the cytosol. O-Phospho-4-hydroxy-L-threonine phospho-lyase (adding water) (EC 4.2.3.1), no gene assigned.
- NAD + 4-(Phosphonooxy)-threonine <=> NADH + H+ + 2-Amino-3-oxo-4-phosphonooxybutyrate in the cytosol. NAD-dependent threonine 4-phosphate dehydrogenase (EC 1.1.1.262), no gene assigned.
- H+ + 2-Amino-3-oxo-4-phosphonooxybutyrate => CO2 + 3-Amino-2-oxopropyl phosphate in the cytosol. rxn05116, no gene assigned.
- 1-deoxy-D-xylulose5-phosphate + 3-Amino-2-oxopropyl phosphate => 2 H2O + Phosphate + 2 H+ + Pyridoxine phosphate in the cytosol. pyridoxine 5'-phosphate synthase (EC 2.6.99.2), no gene assigned.